Hyou1
Organism: Rattus norvegicus (translated from human by orthology)
Identifier: A0A8J8XLC6

Regulation collected from pathway and interaction resources:
- A0A8I6A306 induces transcription of Hyou1 [SIGNOR, TRRUST; PMID 22564731]
- Atf6 (Cyclic AMP-dependent transcription factor ATF-6 alpha) induces transcription of Hyou1 [SIGNOR; PMID 20861013]
- Foxo1 (Forkhead box protein O1) induces transcription of Hyou1 [ExTRI, NTNU.Curated, TRRUST, DoRothEA confidence D; PMID 21296878]
- Myc (Myc proto-oncogene protein) regulates transcription of Hyou1 [HTRIdb; PMID 18414489]
- Binding partners, no direction known: Hspa5 [HINT, IntAct; PMID 26496610, 33961781, 30021884]